Nucleotide Metabolism in Desulfotignum balticum DSM 7044
Subsystem of EMBL GEMs Desulfotignum balticum DSM 7044, a genome-scale metabolic model of Desulfotignum balticum DSM 7044. It holds 3 reactions and 3 genes.
The model file names no subsystems; reactions are grouped by the subsystem or pathway that their identifiers have in BiGG, VMH, KEGG or MetaCyc, so a group may be only a fragment of its pathway.

1. Adenylate kinase (Inorganic triphosphate), EC 2.7.4.3
   AMP + Inorganic triphosphate <=> ADP + Diphosphate  (cytosol)
   Genes: WP_024334089.1

2. CMP deaminase, EC 3.5.4.12
   CMP + H+ + H2O => Ammonium + UMP  (cytosol)
   Genes: WP_024335544.1

3. CTP synthase  NH3, EC 6.3.4.2
   ATP + Ammonium + UTP => ADP + CTP + 2 H+ + Phosphate  (cytosol)
   Genes: WP_024334090.1